Organism: Glycine max
Source: MapMan bin assignment (MapMan store resource 533)

CCT chaperonin complex (19):
LOC100805255 LOC100811946 LOC100813370 LOC100786888 LOC100818827 LOC100793494 LOC100797805 LOC100802143 LOC100809943 LOC100817323 LOC100779791 CCT-D LOC100794780 LOC100778141 LOC100787183 glyma.04g131400 LOC100818130 LOC100784862 LOC100819739

Prefoldin co-chaperone complex (16):
- LOC100306048 (putative prefoldin subunit 4)
- LOC100305759 (putative prefoldin subunit 3)
- glyma.17g035300
- LOC100812005 (probable prefoldin subunit 2-like)
- LOC100818633 (probable prefoldin subunit 2)
- glyma.07g238200
- LOC100784222 (probable prefoldin subunit 5)
- glyma.09g229700
- LOC100499735 (uncharacterized LOC100499735)
- LOC100527836 (uncharacterized LOC100527836)
- LOC100306488 (uncharacterized LOC100306488)
- LOC100777779 (prefoldin subunit 6)
- LOC100799519 (probable prefoldin subunit 5)
- LOC100499849 (uncharacterized LOC100499849)
- LOC100786369 (putative prefoldin subunit 2)
- LOC100306096 (putative prefoldin subunit)

Post-CCT pathway (11):
- LOC100500215 (uncharacterized LOC100500215)
- LOC100793943 (tubulin-folding cofactor C)
- LOC100805880 (ADP-ribosylation factor-like protein 2)
- LOC100792992 (tubulin-folding cofactor D)
- glyma.15g127600
- LOC100305563 (ADP-ribosylation factor-like protein)
- LOC100527822 (uncharacterized LOC100527822)
- LOC100814866 (tubulin-folding cofactor D)
- LOC100500664 (ubiquitin-like and CAP-Gly domains-containing protein)
- LOC100812076 (tubulin-folding cofactor C)
- glyma.09g021200

MapMan bin: Cytoskeleton organisation > actin and tubulin folding
Identifier: 20.3
Parent bin: Cytoskeleton organisation
Child terms with annotated genes: Cytoskeleton organisation > actin and tubulin folding > CCT chaperonin folding complex (19); Cytoskeleton organisation > actin and tubulin folding > Prefoldin co-chaperone complex (16); Cytoskeleton organisation > actin and tubulin folding > post-CCT Tubulin folding pathway (11)
